L-fucose metabolism in Plesiomonas shigelloides 302-73

Class: Carbohydrate metabolism. Proteins placed by automatic annotation (unreviewed entries).

Member: L-fucose mutarotase (EC 5.1.3.29); D-ribose pyranase (EC 5.4.99.62). Genes: fucU (PLESHI_03256, R8AU57)
  alpha-L-fucose = beta-L-fucose [RHEA:25580]
  beta-D-ribopyranose = beta-D-ribofuranose [RHEA:25432]
